One subsystem of EMBL GEMs Salimicrobium halophilum DSM 4771, a genome-scale metabolic model of Salimicrobium halophilum DSM 4771: 4 reactions and 4 genes.
The model file names no subsystems; reactions are grouped by the subsystem or pathway that their identifiers have in BiGG, VMH, KEGG or MetaCyc, so a group may be only a fragment of its pathway.

reaction | equation | compartment | EC | gene rule | PMID
DCMP deaminase | DCMP + H+ + H2O ⇌ DUMP + Ammonium | cytosol | 3.5.4.12 | WP_093190740.1 | -
Pyrimidine-nucleoside phosphorylase (cytosine) | Cytosine + Alpha-D-Ribose 1-phosphate → Cytidine + Phosphate | cytosol | 2.4.2.2 | WP_093191999.1 | -
ITP:cytidine 5'-phosphotransferase | Cytidine + ITP → CMP + H+ + IDP | cytosol | 2.7.1.48 | WP_093190686.1 | -
Uridine kinase (ITP:Uridine) | ITP + Uridine → H+ + IDP + UMP | cytosol | 2.7.1.48 | WP_093190686.1 or WP_093192902.1 | -

Genes: WP_093190740.1, WP_093190686.1, WP_093191999.1, WP_093192902.1

Subsystem: Pyrimidine metabolism